Target: Tmprss7
Organism: Mus musculus (translated from human by orthology)
Identifier: Q8BIK6
Protein name: Transmembrane protease serine 7

Regulation collected from pathway and interaction resources:
1. Ar (Androgen receptor) regulates transcription of Tmprss7 [HTRIdb; PMID 20610535]